EMBL GEMs Enterovibrio norvegicus DSM 15893: Oxidative Phosphorylation
Organism: Enterovibrio norvegicus DSM 15893
28 reactions and 41 genes.
The model file names no subsystems; reactions are grouped by the subsystem or pathway that their identifiers have in BiGG, VMH, KEGG or MetaCyc, so a group may be only a fragment of its pathway.

1. Cytochrome oxidase bd (ubiquinol-8: 2 protons) (CYTBD)
   2 H+ [cytosol] + 0.5 O2 [cytosol] + Ubiquinol-8 [cytosol] => H2O [cytosol] + Ubiquinone-8 [cytosol] + 2 H+ [extracellular space]
   Genes: cydB [WP_017008255_1] and BM082_RS15165 [WP_017008256_1]

2. Cytochrome oxidase bd (ubiquinol-8: 2 protons) (periplasm) (CYTBDpp)
   2 H+ [cytosol] + 0.5 O2 [cytosol] + Ubiquinol-8 [cytosol] => H2O [cytosol] + Ubiquinone-8 [cytosol] + 2 H+ [periplasm]
   Genes: (cydB [WP_017008255_1] and BM082_RS15165 [WP_017008256_1]) or (BM082_RS15185 [WP_017008261_1] and cydB [WP_074927569_1])

3. Glycerol-3-phosphate dehydrogenase (ubiquinone-8) (G3PD5)
   Glycerol 3-phosphate + Ubiquinone-8 => Dihydroxyacetone phosphate + Ubiquinol-8  (cytosol)
   Genes: glpD [WP_074928098_1]

4. Glucose dehydrogenase (ubiquinone-8 as acceptor) (periplasm) (GLCDpp)
   Ubiquinone-8 [cytosol] + D-Glucose [periplasm] + H2O [periplasm] => Ubiquinol-8 [cytosol] + D-Gluconate [periplasm] + H+ [periplasm]
   Genes: BM082_RS04105 [WP_017017907_1]

5. L-Lactate dehydrogenase (ubiquinone) (L_LACD2), EC 1.1.2.3
   L-Lactate + Ubiquinone-8 => Pyruvate + Ubiquinol-8  (cytosol)
   Genes: BM082_RS04740 [WP_017017218_1] and BM082_RS04730 [WP_074925491_1] and BM082_RS04735 [WP_074925494_1]

6. NADH dehydrogenase (ubiquinone-8 ) (NADH5)
   H+ + NADH + Ubiquinone-8 => NAD+ + Ubiquinol-8  (cytosol)
   Genes: BM082_RS12325 [WP_017009071_1] or BM082_RS05485 [WP_074925634_1]

7. NADPH Quinone Reductase (Ubiquinone-8) (NADPHQR2)
   H+ + NADPH + Ubiquinone-8 => NADP+ + Ubiquinol-8  (cytosol)
   Genes: BM082_RS17310 [WP_017011863_1]

8. NAD transhydrogenase (NADTRHD), EC 1.6.1.3
   NAD+ + NADPH => NADH + NADP+  (cytosol)
   Genes: sthA [WP_017015710_1] or (pntB [WP_017007938_1] and pntA [WP_017007939_1])

9. Nitrite Reductase (NADH) (NTRIR2x), EC 1.7.1.4
   5 H+ + 3 NADH + Nitrite => 2 H2O + 3 NAD+ + Ammonium  (cytosol)
   Genes: nirD [WP_017010785_1] and nirB [WP_074924980_1]

10. Succinate dehyrdogenase (SUCD4)
   FADH2 + Ubiquinone-8 => FAD + Ubiquinol-8  (cytosol)
   Genes: sdhD [WP_017008826_1] and sdhA [WP_017008827_1] and BM082_RS13095 [WP_017008828_1] and sdhC [WP_017017785_1]

11. NAD(P) transhydrogenase (THD2), EC 1.6.1.1
   NADH [cytosol] + NADP+ [cytosol] + 2 H+ [extracellular space] => 2 H+ [cytosol] + NAD+ [cytosol] + NADPH [cytosol]
   Genes: pntB [WP_017007938_1] and pntA [WP_017007939_1]

12. NAD(P) transhydrogenase (periplasm) (THD2pp), EC 1.6.1.1
   NADH [cytosol] + NADP+ [cytosol] + 2 H+ [periplasm] => 2 H+ [cytosol] + NAD+ [cytosol] + NADPH [cytosol]
   Genes: pntB [WP_017007938_1] and pntA [WP_017007939_1]

13. Thioredoxin reductase (NADPH) (TRDR), EC 1.8.1.9
   H+ + NADPH + Oxidized thioredoxin => NADP+ + Reduced thioredoxin  (cytosol)
   Genes: trxB [WP_017012820_1] or trxC [WP_017015341_1] or (trxA [WP_017009451_1] and trxB [WP_017012820_1]) or (trxB [WP_017012820_1] and trxC [WP_017015341_1])

14. CYO1b
   0.5 O2 + 2 Ferrocytochrome c C42H53FeN8O6S2 => H2O + 2 Ferricytochrome c  (cytosol)
   Genes: (ccoP [WP_017008422_1] and BM082_RS04860 [WP_017008423_1] and ccoO [WP_017008424_1] and ccoN [WP_017008425_1]) or (ctaD [WP_017009492_1] and BM082_RS18385 [WP_017009494_1] and BM082_RS18390 [WP_017013101_1] and coxB [WP_074928096_1])

15. CYO1 KT (CYO1_KT)
   2 H+ [cytosol] + Ubiquinol-8 [cytosol] + 2 Ferricytochrome c [cytosol] => Ubiquinone-8 [cytosol] + 2 H+ [periplasm] + 2 Ferrocytochrome c C42H53FeN8O6S2 [cytosol]
   Genes: petA [WP_017008163_1] and BM082_RS11820 [WP_017008165_1] and BM082_RS11825 [WP_017016860_1]

16. Cytochrome oxidase bd (menaquinol-8: 2 protons) (periplasm) (CYTBD2pp)
   2 H+ [cytosol] + Menaquinol 8 [cytosol] + 0.5 O2 [cytosol] => H2O [cytosol] + Menaquinone 8 [cytosol] + 2 H+ [periplasm]
   Genes: cydB [WP_017008255_1] and BM082_RS15165 [WP_017008256_1]

17. L-Lactate dehydrogenase (menaquinone) (L_LACD3), EC 1.1.2.3
   L-Lactate + Menaquinone 8 => Menaquinol 8 + Pyruvate  (cytosol)
   Genes: BM082_RS04740 [WP_017017218_1] and BM082_RS04730 [WP_074925491_1] and BM082_RS04735 [WP_074925494_1]

18. Dimethyl sulfoxide reductase (Menaquinol 8) (periplasm) (DMSOR1pp)
   Menaquinol 8 [cytosol] + Dimethyl sulfoxide [periplasm] => Menaquinone 8 [cytosol] + Dimethyl sulfide [periplasm] + H2O [periplasm]

19. NADH dehydrogenase (menaquinone-8 & 0 protons) (NADH10)
   H+ + Menaquinone 8 + NADH => Menaquinol 8 + NAD+  (cytosol)
   Genes: BM082_RS12325 [WP_017009071_1] or wrbA [WP_017014256_1]

20. Trimethylamine N-oxide reductase (menaquinol 8) (TMAOR1e)
   Menaquinol 8 [cytosol] + H+ [extracellular space] + Trimethylamine N-oxide [extracellular space] => Menaquinone 8 [cytosol] + H2O [extracellular space] + Trimethylamine [extracellular space]
   Genes: WP_017010002.1 and torA [WP_074928789_1]

21. NADPH Quinone Reductase (Menaquinone-8) (NADPHQR3)
   H+ + Menaquinone 8 + NADPH => Menaquinol 8 + NADP+  (cytosol)
   Genes: wrbA [WP_017014256_1]

22. Trimethylamine N-oxide reductase (menaquinol 8) (periplasm) (TMAOR1pp)
   Menaquinol 8 [cytosol] + H+ [periplasm] + Trimethylamine N-oxide [periplasm] => Menaquinone 8 [cytosol] + H2O [periplasm] + Trimethylamine [periplasm]
   Genes: WP_017010002.1 and torA [WP_074928789_1]

23. Fumarate reductase (FRD7)
   Fumarate + Ubiquinol-8 => Ubiquinone-8 + Succinate  (cytosol)
   Genes: frdD [WP_017010134_1] and frdC [WP_017010135_1] and BM082_RS23830 [WP_017014553_1] and frdA [WP_074928878_1]

24. Succinate dehydrogenase (irreversible) (SUCDi)
   Ubiquinone-8 + Succinate => Fumarate + Ubiquinol-8  (cytosol)
   Genes: sdhD [WP_017008826_1] and sdhA [WP_017008827_1] and BM082_RS13095 [WP_017008828_1] and sdhC [WP_017017785_1]

25. NADH dehydrogenase (demethylmenaquinone-8 & 0 protons) (NADH9)
   2-Demethylmenaquinone 8 + H+ + NADH => 2-Demethylmenaquinol 8 + NAD+  (cytosol)
   Genes: BM082_RS12325 [WP_017009071_1]

26. Tetrathionate Dehydrogenase Demethylmenaquinol 8 periplasm (TETDHpp2)
   2-Demethylmenaquinol 8 [cytosol] + Tetrathionate [periplasm] => 2-Demethylmenaquinone 8 [cytosol] + 2 H+ [periplasm] + 2 Thiosulfate [periplasm]

27. Trimethylamine N-oxide reductase (demethylmenaquinol 8) (TMAOR2e)
   2-Demethylmenaquinol 8 [cytosol] + H+ [extracellular space] + Trimethylamine N-oxide [extracellular space] => 2-Demethylmenaquinone 8 [cytosol] + H2O [extracellular space] + Trimethylamine [extracellular space]
   Genes: WP_017010002.1 and torA [WP_074928789_1]

28. Trimethylamine N-oxide reductase (demethylmenaquinol 8) (periplasm) (TMAOR2pp)
   2-Demethylmenaquinol 8 [cytosol] + H+ [periplasm] + Trimethylamine N-oxide [periplasm] => 2-Demethylmenaquinone 8 [cytosol] + H2O [periplasm] + Trimethylamine [periplasm]
   Genes: WP_017010002.1 and torA [WP_074928789_1]

Genes: ccoP, BM082_RS04860, ccoO, ccoN, ctaD, BM082_RS18385, BM082_RS18390, coxB, petA, BM082_RS11820, BM082_RS11825, cydB, BM082_RS15165, BM082_RS15185, frdD, frdC, BM082_RS23830, frdA, glpD, BM082_RS04105, BM082_RS04740, BM082_RS04730, BM082_RS04735, BM082_RS12325, wrbA, BM082_RS05485, BM082_RS17310, sthA, pntB, pntA, nirD, nirB, sdhD, sdhA, BM082_RS13095, sdhC, WP_017010002.1, torA, trxB, trxC, trxA